One subsystem of AGORA2 Haemophilus parahaemolyticus CCUG 3716 3716T, a genome-scale metabolic model of Haemophilus parahaemolyticus CCUG 3716 3716T, version 2.01: 19 reactions and 13 genes.
Reactions are grouped by the subsystem they have in other AGORA2 strains.

- chorismate + L-glutamine → 4-amino-4-deoxychorismate + L-glutamate in the cytoplasm. 4-amino-4-deoxychorismate synthase (EC 2.6.1.85), encoded by B0185_RS04450 or B0185_RS08675 or B0185_RS07500.
- 4-amino-4-deoxychorismate → 4-Aminobenzoate + H+ + Pyruvate in the cytoplasm. 4-aminobenzoate synthase (EC 4.1.3.38), encoded by B0185_RS07495.
- 2-Amino-4-hydroxy-6-hydroxymethyl-7,8-dihydropteridine + 4-Aminobenzoate → Dihydropteroate + H2O in the cytoplasm. dihydropteroate synthase (EC 2.5.1.15), encoded by B0185_RS09455.
- ATP + Dihydropteroate + L-glutamate → ADP + 7,8-Dihydrofolate + H+ + phosphate in the cytoplasm. dihydrofolate synthase (EC 6.3.2.12), encoded by B0185_RS01200 and B0185_RS01200.
- 7,8-Dihydrofolate + NADP+ ⇌ Folate + NADPH in the cytoplasm. dihydrofolate reductase (EC 1.5.1.3), encoded by B0185_RS00270.
- 7,8-Dihydrofolate + H+ + NADPH ⇌ NADP+ + 5,6,7,8-Tetrahydrofolate in the cytoplasm. Dihydrofolate Reductase (EC 1.5.1.3), encoded by B0185_RS00270.
- ATP + L-glutamate + 5,6,7,8-Tetrahydrofolate → ADP + H+ + phosphate + Tetrahydrofolyl-[Glu](2) in the cytoplasm. TetrahydrofolateL-glutamate gamma-ligase (ADP-forming) (EC 6.3.2.17), encoded by B0185_RS01200 and B0185_RS01200.
- 2-Amino-4-hydroxy-6-hydroxymethyl-7,8-dihydropteridine diphosphate + 4-Aminobenzoate → Dihydropteroate + Diphosphate in the cytoplasm. dihydropteroate synthase (EC 2.5.1.15), encoded by B0185_RS09455.
- 10-Formyltetrahydrofolate + ATP + 4 L-glutamate → 10-formyltetrahydrofolate-[Glu](5) + ADP + 3 H2O + H+ + phosphate in the cytoplasm. Folylpolyglutamate Synthetase (10Fthf) (EC 6.3.2.17), encoded by B0185_RS01200 and B0185_RS01200.
- Dihydroneopterin → 2-Amino-4-hydroxy-6-hydroxymethyl-7,8-dihydropteridine + glycolaldehyde in the cytoplasm. dihydroneopterin aldolase (EC 4.1.2.25), encoded by B0185_RS05130.
- 2-Amino-4-hydroxy-6-hydroxymethyl-7,8-dihydropteridine + ATP → 2-Amino-4-hydroxy-6-hydroxymethyl-7,8-dihydropteridine diphosphate + AMP + H+ in the cytoplasm. 2-amino-4-hydroxy-6-hydroxymethyldihydropteridine diphosphokinase (EC 2.7.6.3), encoded by B0185_RS06225.
- 5-formyltetrahydrofolate(2-) + ATP → ADP + 5,10-Methenyltetrahydrofolate + phosphate in the cytoplasm. 5-Formethyltetrahydrofolate Cyclo-Ligase (EC 6.3.3.2), encoded by B0185_RS04710.
- H2O + 5,10-Methenyltetrahydrofolate ⇌ 10-Formyltetrahydrofolate + H+ in the cytoplasm. Methenyltetrahydrofolate Cyclohydrolase (EC 3.5.4.9), encoded by B0185_RS08255 and B0185_RS08255.
- 5,10-Methylenetetrahydrofolate + NADP+ ⇌ 5,10-Methenyltetrahydrofolate + NADPH in the cytoplasm. Methylenetetrahydrofolate Dehydrogenase (NADP) (EC 1.5.1.5), encoded by B0185_RS08255 and B0185_RS08255.
- 5-Methyltetrahydrofolate + NADP+ ⇌ 2 H+ + 5,10-Methylenetetrahydrofolate + NADPH in the cytoplasm. methylenetetrahydrofolate reductase NADPH2 (EC 1.5.1.20), encoded by B0185_RS00795.
- GTP + H2O → Formamidopyrimidine nucleoside triphosphate in the cytoplasm. GTP 7, 8-8, 9-Dihydrolase (EC 3.5.4.16), encoded by B0185_RS02020.
- Formamidopyrimidine nucleoside triphosphate + H2O → 2,5-Diaminopyrimidine nucleoside triphosphate + Formate + H+ in the cytoplasm. Formamidopyrimidine Nucleoside Triphosphate 7, 8-8, 9-Dihydrolase (EC 3.5.4.16), encoded by B0185_RS02020.
- 2,5-Diaminopyrimidine nucleoside triphosphate → 2,5-Diamino-6-(5-triphosphoryl-3,4-trihydroxy-2-oxopentyl)- amino-4-oxopyrimidine in the cytoplasm. GTP 7, 8-8, 9-Dihydrolase (EC 3.5.4.16), encoded by B0185_RS02020.
- 7,8-dihydroneopterin 3-triphosphate(4-) + H2O → 2,5-Diamino-6-(5-triphosphoryl-3,4-trihydroxy-2-oxopentyl)- amino-4-oxopyrimidine in the cytoplasm. 2-Amino-4-Hydroxy-6- (Erythro-1, 2, 3-Trihydroxypropyl) Dihydropteridine Triphosphate 7, 8-8, 9-Dihydrolase (EC 3.5.4.16), encoded by B0185_RS02020.

Subsystem: Folate metabolism